A KEGG organism pathway
Organism: Candidatus Wolbachia massiliensis (Prokaryotes > Bacteria > Alphaproteobacteria > Wolbachia)
The steps and any description are KEGG's general ones. This genome's genes are matched to them by orthology.
Only part of this genome's gene assignments is listed here.

[Reactions]
* Malonyl-CoA + Acyl-carrier protein => Malonyl-[acyl-carrier protein]. Malonyl-CoA + Acyl-carrier protein <=> CoA + Malonyl-[acyl-carrier protein] (R01626, EC 2.3.1.39). Catalysed by [acyl-carrier-protein] S-malonyltransferase: fabD (ID128_00650).

The pathway described above: Mycolic acid biosynthesis - Candidatus Wolbachia massiliensis
KEGG pathway wms00074
Class: Metabolism > Lipid metabolism
